Dimethylallyl diphosphate biosynthesis in Sphingomonas aerophila

Class: Isoprenoid biosynthesis. Proteins placed by automatic annotation (unreviewed entries).

Sub-pathway: dimethylallyl diphosphate from (2E)-4-hydroxy-3-methylbutenyl diphosphate
Step 1 of 1: 4-hydroxy-3-methylbut-2-enyl diphosphate reductase (EC 1.17.7.4). Genes: ispH (FHS94_002800, A0A7W9EWV8)
  dimethylallyl diphosphate + 2 oxidized [2Fe-2S]-[ferredoxin] + H2O = (2E)-4-hydroxy-3-methylbut-2-enyl diphosphate + 2 reduced [2Fe-2S]-[ferredoxin] + 2 H(+) [RHEA:24825]
  isopentenyl diphosphate + 2 oxidized [2Fe-2S]-[ferredoxin] + H2O = (2E)-4-hydroxy-3-methylbut-2-enyl diphosphate + 2 reduced [2Fe-2S]-[ferredoxin] + 2 H(+) [RHEA:24488]
